EMBL GEMs Salisaeta longa DSM 21114: Oxidative Phosphorylation
Organism: Salisaeta longa DSM 21114
8 reactions and 10 genes.
The model file names no subsystems; reactions are grouped by the subsystem or pathway that their identifiers have in BiGG, VMH, KEGG or MetaCyc, so a group may be only a fragment of its pathway.

1. Glucose dehydrogenase (ubiquinone-8 as acceptor) (periplasm) (GLCDpp)
   Ubiquinone-8 [cytosol] + D-Glucose [periplasm] + H2O [periplasm] => Ubiquinol-8 [cytosol] + D-Gluconate [periplasm] + H+ [periplasm]
   Genes: WP_022836180.1

2. NADH dehydrogenase (menaquinone-8 & 0 protons) (NADH10)
   H+ + Menaquinone 8 + NADH => Menaquinol 8 + NAD+  (cytosol)
   Genes: WP_022835057.1

3. NADH dehydrogenase (ubiquinone-8 ) (NADH5)
   H+ + NADH + Ubiquinone-8 => NAD+ + Ubiquinol-8  (cytosol)
   Genes: WP_022835057.1

4. NAD transhydrogenase (NADTRHD), EC 1.6.1.3
   NAD+ + NADPH => NADH + NADP+  (cytosol)
   Genes: WP_022835381.1 and WP_022835382.1 and WP_022835383.1

5. QRr
   H+ + NADPH + Ubiquinone => NADP+ + Ubiquinol  (cytosol)
   Genes: WP_022836765.1

6. Thioredoxin reductase (NADPH) (TRDR), EC 1.8.1.9
   H+ + NADPH + Oxidized thioredoxin => NADP+ + Reduced thioredoxin  (cytosol)
   Genes: WP_022834577.1 or WP_022835132.1 or WP_084696263.1 or (WP_022834577.1 and WP_022835132.1) or (WP_022834577.1 and WP_022836309.1) or (WP_022836309.1 and WP_084696263.1)

7. Dimethyl sulfoxide reductase (Demethylmenaquinol 8) (DMSOR2e)
   2-Demethylmenaquinol 8 [cytosol] + Dimethyl sulfoxide [extracellular space] => 2-Demethylmenaquinone 8 [cytosol] + Dimethyl sulfide [extracellular space] + H2O [extracellular space]

8. NADH dehydrogenase (demethylmenaquinone-8 & 0 protons) (NADH9)
   2-Demethylmenaquinone 8 + H+ + NADH => 2-Demethylmenaquinol 8 + NAD+  (cytosol)
   Genes: WP_022835057.1

Genes: WP_022836180.1, WP_022835057.1, WP_022835381.1, WP_022835382.1, WP_022835383.1, WP_022836765.1, WP_022834577.1, WP_022835132.1, WP_084696263.1, WP_022836309.1